Organism: Gaiella occulta. Proteins placed by automatic annotation (unreviewed entries).

Sub-pathway: glycine from L-serine
Step 1 of 1: glycine hydroxymethyltransferase (EC 2.1.2.1). Genes: glyA (Gocc_1192, A0A7M2Z052)
  (6R)-5,10-methylene-5,6,7,8-tetrahydrofolate + glycine + H2O = (6S)-5,6,7,8-tetrahydrofolate + L-serine [RHEA:15481]

Pathway: glycine biosynthesis (amino-acid biosynthesis) in Gaiella occulta.
